Lipoprotein biosynthesis (N-acyl transfer) in Chlorobium ferrooxidans DSM 13031

Class: Protein modification. Proteins placed by automatic annotation (unreviewed entries).

Member: apolipoprotein N-acyltransferase (EC 2.3.1.269). Genes: lnt (CferDRAFT_1132, Q0YS65)
  N-terminal S-1,2-diacyl-sn-glyceryl-L-cysteinyl-[lipoprotein] + a glycerophospholipid = N-acyl-S-1,2-diacyl-sn-glyceryl-L-cysteinyl-[lipoprotein] + a 2-acyl-sn-glycero-3-phospholipid + H(+) [RHEA:48228]
